Tyrosine metabolism - Biomaibacter acetigenes
KEGG pathway bacg00350
Organism: Biomaibacter acetigenes (Prokaryotes > Bacteria > Clostridia > Biomaibacter)
The steps and any description are KEGG's general ones. This genome's genes are matched to them by orthology.
Only part of this genome's gene assignments is listed here.
Class: Metabolism > Amino acid metabolism

[Reactions]
  L-Tyrosine <=> 3-(4-Hydroxyphenyl)pyruvate. L-Tyrosine + 2-Oxoglutarate <=> 3-(4-Hydroxyphenyl)pyruvate + L-Glutamate (R00734, EC 2.6.1.1, 2.6.1.9). Catalysed by aspartate aminotransferase: D2962_07980; histidinol-phosphate aminotransferase: hisC (D2962_09890).
  3,4-Dihydroxyphenylethyleneglycol <=> 3,4-Dihydroxymandelaldehyde. 3,4-Dihydroxyphenylethyleneglycol + NAD+ <=> 3,4-Dihydroxymandelaldehyde + NADH + H+ (R04880, EC 1.1.1.1). Catalysed by alcohol dehydrogenase: D2962_17000.
